Arginine and proline metabolism in Aminobacterium mobile DSM 12262
Subsystem of EMBL GEMs Aminobacterium mobile DSM 12262, a genome-scale metabolic model of Aminobacterium mobile DSM 12262. It holds 23 reactions and 18 genes.
The model file names no subsystems; reactions are grouped by the subsystem or pathway that their identifiers have in BiGG, VMH, KEGG or MetaCyc, so a group may be only a fragment of its pathway.

1. Acetylornithine deacetylase, EC 3.5.1.16
   N2-Acetyl-L-ornithine + H2O -> Acetate + Ornithine  (cytosol)
   Genes: WP_034327097.1

2. Ornithine carbamoyltransferase, EC 2.1.3.3
   Carbamoyl phosphate + Ornithine <-> L-Citrulline + H+ + Phosphate  (cytosol)
   Genes: WP_024822304.1

3. Argininosuccinate synthase, EC 6.3.4.5
   L-Aspartate + ATP + L-Citrulline -> AMP + N(omega)-(L-Arginino)succinate + H+ + Diphosphate  (cytosol)
   Genes: WP_024822086.1

4. Argininosuccinate lyase, EC 4.3.2.1
   N(omega)-(L-Arginino)succinate <-> L-Arginine + Fumarate  (cytosol)
   Genes: WP_024821747.1

5. Ornithine cyclodeaminase, EC 4.3.1.12
   Ornithine -> Ammonium + L-Proline  (cytosol)
   Genes: WP_024821488.1 or WP_024822000.1

6. Ornithine Decarboxylase, EC 4.1.1.17
   H+ + Ornithine -> CO2 + Putrescine  (cytosol)
   Genes: WP_051461172.1

7. Spermidine synthase, EC 2.5.1.16
   S-Adenosylmethioninamine + Putrescine -> 5-Methylthioadenosine + H+ + Spermidine  (cytosol)
   Genes: WP_024822998.1

8. 5  methylthioadenosine phosphorylase, EC 2.4.2.28
   5-Methylthioadenosine + Phosphate -> Adenine + 5-Methylthio-5-deoxy-D-ribose 1-phosphate  (cytosol)

9. 5-methylthioribose-1-phosphate isomerase, EC 5.3.1.23
   5-Methylthio-5-deoxy-D-ribose 1-phosphate <-> 5-Methylthio-5-deoxy-D-ribulose 1-phosphate  (cytosol)
   Genes: WP_034326292.1

10. 5-Methylthio-5-deoxy-D-ribulose 1-phosphate dehydratase, EC 4.2.1.109
   5-Methylthio-5-deoxy-D-ribulose 1-phosphate -> H2O + 2,3-diketo-5-methylthio-1-phosphopentane  (cytosol)

11. 2 3 diketo 5 methylthio 1 phosphopentane degradation reaction
   3 H2O + 2,3-diketo-5-methylthio-1-phosphopentane -> Formate + 6 H+ + Phosphate + 2-keto-4-methylthiobutyrate  (cytosol)

12. 2-keto-4-methylthiobutyrate transamination, EC 2.6.1.5, 2.6.1.57
   L-Glutamate + 2-keto-4-methylthiobutyrate -> 2-Oxoglutarate + L-Methionine  (cytosol)
   Genes: WP_024821548.1

13. Acetylornithine transaminase, EC 2.6.1.11
   N2-Acetyl-L-ornithine + 2-Oxoglutarate <-> N-Acetyl-L-glutamate 5-semialdehyde + L-Glutamate  (cytosol)
   Genes: WP_024821263.1

14. N-acetylornithine deacetylase
   N-Acetyl-L-glutamate 5-semialdehyde + H2O -> Acetate + L-Glutamate 5-semialdehyde  (cytosol)
   Genes: WP_034327097.1

15. L-glutamate 5-semialdehyde dehydratase (spontaneous)
   L-Glutamate 5-semialdehyde -> 1-Pyrroline-5-carboxylate + H+ + H2O  (cytosol)
   Genes: none (spontaneous)

16. Pyrroline-5-carboxylate reductase, EC 1.5.1.2
   1-Pyrroline-5-carboxylate + 2 H+ + NADPH -> NADP+ + L-Proline  (cytosol)
   Genes: WP_024821464.1 or WP_024822398.1

17. Pyrroline-5-carboxylate reductase(nadh), EC 1.5.99.8
   1-Pyrroline-5-carboxylate + 2 H+ + NADH -> NAD+ + L-Proline  (cytosol)
   Genes: WP_024821464.1 or WP_024822398.1

18. N-acetylglutamate synthase, EC 2.3.1.1
   Acetyl-CoA + L-Glutamate -> N-Acetyl-L-glutamate + CoA + H+  (cytosol)

19. Glutamate 5-kinase, EC 2.7.2.11
   ATP + L-Glutamate -> ADP + L-Glutamate 5-phosphate  (cytosol)
   Genes: WP_024822897.1

20. Glutamate-5-semialdehyde dehydrogenase, EC 1.2.1.41
   L-Glutamate 5-phosphate + H+ + NADPH -> L-Glutamate 5-semialdehyde + NADP+ + Phosphate  (cytosol)
   Genes: WP_024822898.1

21. Ornithine transaminase, EC 2.6.1.13
   2-Oxoglutarate + Ornithine -> L-Glutamate + L-Glutamate 5-semialdehyde  (cytosol)
   Genes: WP_024821263.1

22. Adenosylmethionine decarboxylase, EC 4.1.1.50
   S-Adenosyl-L-methionine + H+ -> S-Adenosylmethioninamine + CO2  (cytosol)
   Genes: WP_024822639.1

23. Aminopeptidase (pro-gly)
   H2O + L-Prolinylglycine -> Glycine + L-Proline  (cytosol)
   Genes: WP_024821289.1 or WP_024821555.1